A KEGG organism pathway
Organism: Segniliparus rotundus (Prokaryotes > Bacteria > Actinomycetota > Segniliparus)
Genes are placed on KEGG's reference pathway by orthology. The organism may not use every step.

[Genes]
  Srot_2250: Peptidylprolyl isomerase [K03767; EC 5.2.1.8]

Name of this pathway: Viral life cycle - HIV-1 - Segniliparus rotundus
KEGG pathway srt03250
Class: Genetic Information Processing > Information processing in viruses
